# Cell wall organisation > lignin > monolignol biosynthesis > hydroxycinnamoyl-CoA:quinate/shikimate O-hydroxycinnamoyltransferase (HCT)

Organism: Lolium perenne
Source: MapMan bin assignment (PLAZA 5.0)

Genes assigned to this bin (2):
- V3.Lp_chr2_0G17606
- V3.Lp_chr6_0G11738

Identifier: 21.6.1.1
Parent bin: Cell wall organisation > lignin > monolignol biosynthesis
